Organism: Amycolatopsis arida. Proteins placed by automatic annotation (unreviewed entries).

Sub-pathway: 1-deoxy-D-xylulose 5-phosphate from D-glyceraldehyde 3-phosphate and pyruvate
Step 1 of 1: 1-deoxy-D-xylulose-5-phosphate synthase (EC 2.2.1.7). Genes: dxs (SAMN05421810_102116, A0A1I5P1V6), dxs (SAMN05421810_110177, A0A1I5ZWB4)
  D-glyceraldehyde 3-phosphate + pyruvate + H(+) = 1-deoxy-D-xylulose 5-phosphate + CO2 [RHEA:12605]

Pathway: 1-deoxy-D-xylulose 5-phosphate biosynthesis (metabolic intermediate biosynthesis) in Amycolatopsis arida.
